Protein export - Thermococcus gorgonarius
KEGG pathway tgg03060
Organism: Thermococcus gorgonarius (Prokaryotes > Archaea > Methanobacteriota > Thermococcus)
Genes are placed on KEGG's reference pathway by orthology. The organism may not use every step.
Class: Genetic Information Processing > Folding, sorting and degradation

Genes:
  A3K92_00765: preprotein translocase subunit SecY [K03076]
  A3K92_07880: preprotein translocase subunit SecD [K03072]
  A3K92_07885: preprotein translocase subunit SecF [K03074]
  A3K92_01050: signal recognition particle [K03106; EC 3.6.5.4]
  ffs (A3K92_06905): signal recognition particle sRNA [K01983]
  A3K92_03120: signal recognition particle-docking protein FtsY [K03110]
  secE (A3K92_07705): preprotein translocase subunit SecE [K07342]
  A3K92_04365: signal recognition particle [K03105]
  A3K92_08390: S26 family signal peptidase [K13280; EC 3.4.21.89]
  A3K92_07780: hypothetical protein [K13280; EC 3.4.21.89]
  A3K92_06840: S26 family signal peptidase [K13280; EC 3.4.21.89]
  A3K92_04055: hypothetical protein [K13280; EC 3.4.21.89]
